# Carbohydrate metabolism > nucleotide sugar biosynthesis > GDP-L-fucose biosynthesis

Organism: Davidia involucrata
Source: MapMan bin assignment (PLAZA 5.0)

Carbohydrate metabolism > nucleotide sugar biosynthesis > GDP-L-fucose biosynthesis > de novo biosynthesis (4):
Dinv40072 Dinv33616 Dinv42808 Dinv43293

Carbohydrate metabolism > nucleotide sugar biosynthesis > GDP-L-fucose biosynthesis > salvage biosynthesis (1):
Dinv34229

Identifier: 3.13.2
Parent bin: Carbohydrate metabolism > nucleotide sugar biosynthesis
Child terms with annotated genes: Carbohydrate metabolism > nucleotide sugar biosynthesis > GDP-L-fucose biosynthesis > de novo biosynthesis (4); Carbohydrate metabolism > nucleotide sugar biosynthesis > GDP-L-fucose biosynthesis > salvage biosynthesis (1)
